Pathway: Toluene degradation - Nonomuraea fuscirosea
KEGG pathway nfs00623
Organism: Nonomuraea fuscirosea (Prokaryotes > Bacteria > Actinomycetota > Nonomuraea)
Genes are placed on KEGG's reference pathway by orthology. The organism may not use every step.
Class: Metabolism > Xenobiotics biodegradation and metabolism

## Toluene degradation, toluene => benzoate (module M00538, partly present)
1. Toluene => Benzyl alcohol. Reaction R02550. No gene is listed for this step.
2. Benzyl alcohol => Benzaldehyde. Benzyl alcohol + NAD+ <=> Benzaldehyde + NADH + H+ (R01763, EC 1.1.1.90). Catalysed by aryl-alcohol dehydrogenase: OIE67_13940.
3. Benzaldehyde => Benzoate. Benzaldehyde + NAD+ + H2O <=> Benzoate + NADH + H+ (R01419, EC 1.2.1.28). Catalysed by benzaldehyde dehydrogenase (NAD): OIE67_41520.

## Further reactions
3-Hydroxybenzaldehyde => 3-Hydroxybenzoate. 3-Hydroxybenzaldehyde + NAD+ + H2O <=> 3-Hydroxybenzoate + NADH + H+ (R07667, EC 1.2.1.28). Catalysed by benzaldehyde dehydrogenase (NAD): OIE67_41520.
4-Cresol => 4-Hydroxybenzaldehyde. 4-Cresol + 4 Oxidized azurin + H2O <=> 4-Hydroxybenzaldehyde + 4 Reduced azurin + 4 H+ (R02675, EC 1.17.9.1). Catalysed by 4-cresol dehydrogenase (hydroxylating) flavoprotein subunit: OIE67_24840.
4-Hydroxybenzaldehyde => 4-Hydroxybenzoate. 4-Hydroxybenzaldehyde + NAD+ + H2O <=> 4-Hydroxybenzoate + NADH + H+ (R01293, EC 1.2.1.28). Catalysed by benzaldehyde dehydrogenase (NAD): OIE67_41520.
4-Methylcatechol => 3-Methyl-cis,cis-hexadienedioate. 4-Methylcatechol + Oxygen <=> 3-Methyl-cis,cis-hexadienedioate (R05299, EC 1.13.11.1). Catalysed by catechol 1,2-dioxygenase: OIE67_52420.
3-Chloro-2-methyldienelactone => 3-Chloro-2-methylmaleylacetate. 3-Chloro-2-methyldienelactone + H2O <=> 3-Chloro-2-methylmaleylacetate (R09220, EC 3.1.1.45). Catalysed by carboxymethylenebutenolidase: OIE67_24390, OIE67_45810.
2-Chloro-5-methyl-cis-dienelactone => 2-Chloro-5-methylmaleylacetate. 2-Chloro-5-methyl-cis-dienelactone + H2O <=> 2-Chloro-5-methylmaleylacetate (R09222, EC 3.1.1.45). Catalysed by carboxymethylenebutenolidase: OIE67_24390, OIE67_45810.
2,4-Dimethylphenol => 4-Hydroxy-3-methylbenzaldehyde. 2,4-Dimethylphenol + 4 Oxidized azurin + H2O <=> 4-Hydroxy-3-methylbenzaldehyde + 4 Reduced azurin + 4 H+ (R11194, EC 1.17.9.1). Catalysed by 4-cresol dehydrogenase (hydroxylating) flavoprotein subunit: OIE67_24840.
